Cell wall organisation > cellulose > cellulose synthase complex (CSC) > microtubule-dependent CSC insertion > matrix polysaccharide-trafficking kinesin (FRA)
Glycine max, MapMan bin assignment (PLAZA 5.0)

Identifier: 21.1.1.4.4
Parent bin: Cell wall organisation > cellulose > cellulose synthase complex (CSC) > microtubule-dependent CSC insertion

Genes assigned to this bin (6):
- LOC100786770 (kinesin-like protein KIN-4A)
- LOC100787957 (kinesin-like protein KIN-4A)
- LOC100788498 (kinesin-like protein KIN-4A)
- LOC100789048 (kinesin-like protein KIN-4A)
- LOC100790341 (kinesin-like protein KIN-4A)
- LOC100802585 (kinesin-like protein KIN-4A)
